Citrate cycle (TCA cycle) - Rhodococcus aetherivorans
KEGG pathway rav00020
Organism: Rhodococcus aetherivorans (Prokaryotes > Bacteria > Actinomycetota > Rhodococcus)
Projected from a reference pathway through KEGG orthologs, so not all of it need apply to this organism.
Class: Metabolism > Carbohydrate metabolism

[Citrate cycle (TCA cycle, Krebs cycle) (module M00009, complete in this genome)]
(1) Acetyl-CoA + Oxaloacetate <=> Citrate. Citrate + CoA <=> Acetyl-CoA + H2O + Oxaloacetate (R00351, EC 2.3.3.1). Catalysed by citrate synthase: AAT18_06185.
(2) Citrate <=> Isocitrate. Citrate <=> cis-Aconitate + H2O (R01325, EC 4.2.1.3). Catalysed by aconitate hydratase A / 2-methylisocitrate dehydratase: acnA (AAT18_13365). Then: Isocitrate <=> cis-Aconitate + H2O (R01900, EC 4.2.1.3). Catalysed by aconitate hydratase A / 2-methylisocitrate dehydratase: acnA. Alternatively: Citrate <=> Isocitrate (R01324, EC 4.2.1.3). Catalysed by aconitate hydratase A / 2-methylisocitrate dehydratase: acnA.
(3) Isocitrate => 2-Oxoglutarate. Isocitrate + NADP+ <=> Oxalosuccinate + NADPH + H+ (R01899, EC 1.1.1.42). Catalysed by isocitrate dehydrogenase: AAT18_17705. Then: Oxalosuccinate <=> 2-Oxoglutarate + CO2 (R00268, EC 1.1.1.42). Catalysed by isocitrate dehydrogenase: AAT18_17705. Alternatively: Isocitrate + NADP+ <=> 2-Oxoglutarate + CO2 + NADPH + H+ (R00267, EC 1.1.1.42). Catalysed by isocitrate dehydrogenase: AAT18_17705.
(4) 2-Oxoglutarate + Enzyme N6-(lipoyl)lysine => [Dihydrolipoyllysine-residue succinyltransferase] S-succinyldihydrolipoyllysine. 2-Oxoglutarate + Thiamin diphosphate <=> 3-Carboxy-1-hydroxypropyl-ThPP + CO2 (R00621, EC 1.2.4.2). Catalysed by multifunctional 2-oxoglutarate metabolism enzyme: kgd (AAT18_08595). Then: 3-Carboxy-1-hydroxypropyl-ThPP + Enzyme N6-(lipoyl)lysine <=> [Dihydrolipoyllysine-residue succinyltransferase] S-succinyldihydrolipoyllysine + Thiamin diphosphate (R03316, EC 1.2.4.2). Catalysed by multifunctional 2-oxoglutarate metabolism enzyme: kgd. Alternatively: 2-Oxoglutarate + Enzyme N6-(lipoyl)lysine <=> [Dihydrolipoyllysine-residue succinyltransferase] S-succinyldihydrolipoyllysine + CO2 (R01700, EC 1.2.4.2). Catalysed by multifunctional 2-oxoglutarate metabolism enzyme: kgd.
(5) [Dihydrolipoyllysine-residue succinyltransferase] S-succinyldihydrolipoyllysine <=> Succinyl-CoA + Enzyme N6-(dihydrolipoyl)lysine. Succinyl-CoA + Enzyme N6-(dihydrolipoyl)lysine <=> CoA + [Dihydrolipoyllysine-residue succinyltransferase] S-succinyldihydrolipoyllysine (R02570, EC 2.3.1.61). Catalysed by multifunctional 2-oxoglutarate metabolism enzyme: kgd.
(6) Enzyme N6-(dihydrolipoyl)lysine <=> Enzyme N6-(lipoyl)lysine. Enzyme N6-(dihydrolipoyl)lysine + NAD+ <=> Enzyme N6-(lipoyl)lysine + NADH + H+ (R07618, EC 1.8.1.4). Catalysed by dihydrolipoyl dehydrogenase: AAT18_19860, AAT18_22195.
  Alternative to steps 4-5: 2-Oxoglutarate <=> Succinyl-CoA. 2 Reduced ferredoxin + Succinyl-CoA + CO2 + 2 H+ <=> 2 Oxidized ferredoxin + 2-Oxoglutarate + CoA (R01197, EC 1.2.7.11, 1.2.7.3). Catalysed by 2-oxoglutarate/2-oxoacid ferredoxin oxidoreductase subunit alpha: AAT18_24710; 2-oxoglutarate/2-oxoacid ferredoxin oxidoreductase subunit beta: AAT18_24705.
(7) Succinyl-CoA <=> Succinate. ATP + Succinate + CoA <=> ADP + Orthophosphate + Succinyl-CoA (R00405, EC 6.2.1.5). Catalysed by succinyl-CoA synthetase alpha subunit: AAT18_06790; succinyl-CoA synthetase beta subunit: AAT18_06785.
(8) Succinate <=> Fumarate. Quinone + Succinate <=> Hydroquinone + Fumarate (R02164, EC 1.3.5.1). Catalysed by succinate dehydrogenase flavoprotein subunit: sdhA (AAT18_15070), AAT18_17665; succinate dehydrogenase iron-sulfur subunit: AAT18_15065, AAT18_17670; succinate dehydrogenase cytochrome b subunit: AAT18_17655.
(9) Fumarate <=> (S)-Malate. (S)-Malate <=> Fumarate + H2O (R01082, EC 4.2.1.2). Catalysed by fumarate hydratase, class I: AAT18_08200; fumarate hydratase, class II: aspA (AAT18_07815).
(10) (S)-Malate => Oxaloacetate. (S)-Malate + NAD+ <=> Oxaloacetate + NADH + H+ (R00342, EC 1.1.1.37). Catalysed by malate dehydrogenase: AAT18_12345. Alternatively: (S)-Malate + Quinone <=> Oxaloacetate + Hydroquinone (R00361, EC 1.1.5.4). Catalysed by malate dehydrogenase (quinone): AAT18_11595.

[Pyruvate oxidation, pyruvate => acetyl-CoA (module M00307, complete in this genome)]
(1) Pyruvate + Thiamin diphosphate => 2-(alpha-Hydroxyethyl)thiamine diphosphate. Pyruvate + Thiamin diphosphate <=> 2-(alpha-Hydroxyethyl)thiamine diphosphate + CO2 (R00014, EC 1.2.4.1). Catalysed by pyruvate dehydrogenase E1 component subunit alpha: AAT18_14795; pyruvate dehydrogenase E1 component subunit beta: AAT18_14790; pyruvate dehydrogenase E1 component: AAT18_15845.
(2) 2-(alpha-Hydroxyethyl)thiamine diphosphate + Enzyme N6-(lipoyl)lysine <=> [Dihydrolipoyllysine-residue acetyltransferase] S-acetyldihydrolipoyllysine + Thiamin diphosphate (R03270, EC 1.2.4.1). Catalysed by pyruvate dehydrogenase E1 component subunit alpha: AAT18_14795; pyruvate dehydrogenase E1 component subunit beta: AAT18_14790; pyruvate dehydrogenase E1 component: AAT18_15845.
(3) [Dihydrolipoyllysine-residue acetyltransferase] S-acetyldihydrolipoyllysine <=> Acetyl-CoA + Enzyme N6-(dihydrolipoyl)lysine. Acetyl-CoA + Enzyme N6-(dihydrolipoyl)lysine <=> CoA + [Dihydrolipoyllysine-residue acetyltransferase] S-acetyldihydrolipoyllysine (R02569, EC 2.3.1.12). Catalysed by pyruvate dehydrogenase E2 component (dihydrolipoyllysine-residue acetyltransferase): AAT18_14785, AAT18_15630, AAT18_22200.
  Alternative to steps 1-3: Pyruvate => Acetyl-CoA. Pyruvate + CoA + NAD+ <=> Acetyl-CoA + CO2 + NADH + H+ (R00209, EC 1.2.1.104). Catalysed by pyruvate dehydrogenase E1 component subunit alpha: AAT18_14795; pyruvate dehydrogenase E1 component subunit beta: AAT18_14790; pyruvate dehydrogenase E1 component: AAT18_15845; dihydrolipoyl dehydrogenase: AAT18_19860, AAT18_22195; pyruvate dehydrogenase E2 component (dihydrolipoyllysine-residue acetyltransferase): AAT18_14785, AAT18_15630, AAT18_22200. Alternatively: 2 Reduced ferredoxin + Acetyl-CoA + CO2 + 2 H+ <=> 2 Oxidized ferredoxin + Pyruvate + CoA (R01196, EC 1.2.7.11). Catalysed by 2-oxoglutarate/2-oxoacid ferredoxin oxidoreductase subunit alpha: AAT18_24710; 2-oxoglutarate/2-oxoacid ferredoxin oxidoreductase subunit beta: AAT18_24705.
(4) Enzyme N6-(dihydrolipoyl)lysine <=> Enzyme N6-(lipoyl)lysine. Reaction R07618 (AAT18_19860, AAT18_22195), as in step 6 of module M00009.

[Further reactions]
  Oxaloacetate => Phosphoenolpyruvate. GTP + Oxaloacetate <=> GDP + Phosphoenolpyruvate + CO2 (R00431, EC 4.1.1.32). Catalysed by phosphoenolpyruvate carboxykinase (GTP): AAT18_22570.
  Oxaloacetate => Phosphoenolpyruvate. ITP + Oxaloacetate <=> IDP + Phosphoenolpyruvate + CO2 (R00726, EC 4.1.1.32). Catalysed by phosphoenolpyruvate carboxykinase (GTP): AAT18_22570.
  Pyruvate => Oxaloacetate. ATP + Pyruvate + HCO3- <=> ADP + Orthophosphate + Oxaloacetate (R00344, EC 6.4.1.1). Catalysed by pyruvate carboxylase: AAT18_11225.

[Modules complete in this genome]
  Citrate cycle, first carbon oxidation, oxaloacetate => 2-oxoglutarate (M00010)
  Citrate cycle, second carbon oxidation, 2-oxoglutarate => oxaloacetate (M00011)
  Gluconeogenesis, oxaloacetate => fructose-6P (M00003)
  Citrate cycle (TCA cycle, Krebs cycle) (M00009)
  Pyruvate oxidation, pyruvate => acetyl-CoA (M00307)
